Tricarboxylic acid cycle in Microlunatus kandeliicorticis

Class: Carbohydrate metabolism. Proteins placed by automatic annotation (unreviewed entries).

Sub-pathway: (S)-malate from fumarate
Step 1 of 1: fumarate hydratase (EC 4.2.1.2). Genes: fumC (FHX74_002156, A0A7W3ISP9)
  (S)-malate = fumarate + H2O [RHEA:12460]

Sub-pathway: isocitrate from oxaloacetate
Step 1 of 2: citrate synthase (unknown stereospecificity) (EC 2.3.3.16); citrate (Si)-synthase (EC 2.3.3.1). Genes: FHX74_000729 (A0A7W3IQ31), FHX74_000760 (A0A7W3IQ39), FHX74_003695 (A0A7W3IVK6)
  oxaloacetate + acetyl-CoA + H2O = citrate + CoA + H(+) [RHEA:16845]
Step 2 of 2: aconitate hydratase (EC 4.2.1.3). Genes: FHX74_002492 (A0A7W3P6D4)
  citrate = D-threo-isocitrate [RHEA:10336]

Sub-pathway: succinyl-CoA from 2-oxoglutarate (dehydrogenase route)
Step 1 of 1: dihydrolipoyllysine-residue succinyltransferase (EC 2.3.1.61); oxoglutarate dehydrogenase (succinyl-transferring) (EC 1.2.4.2). Genes: FHX74_003212 (A0A7W3IUL6)
  N(6)-[(R)-dihydrolipoyl]-L-lysyl-[protein] + succinyl-CoA = N(6)-[(R)-S(8)-succinyldihydrolipoyl]-L-lysyl-[protein] + CoA [RHEA:15213]
  N(6)-[(R)-lipoyl]-L-lysyl-[protein] + 2-oxoglutarate + H(+) = N(6)-[(R)-S(8)-succinyldihydrolipoyl]-L-lysyl-[protein] + CO2 [RHEA:12188]

Sub-pathway: succinate from succinyl-CoA (ligase route)
Step 1 of 1: succinate--CoA ligase (ADP-forming) (EC 6.2.1.5); succinate--CoA ligase (GDP-forming) (EC 6.2.1.4). Genes: sucD (FHX74_000826, A0A7W3IQ83), sucC (FHX74_000825, A0A7W3P4T0)
  succinate + ATP + CoA = succinyl-CoA + ADP + phosphate [RHEA:17661]
  GTP + succinate + CoA = succinyl-CoA + GDP + phosphate [RHEA:22120]

Not placed at a step:
Other members. Genes: FHX74_000730 (A0A7W3IQ20)
